Selenocysteinyl-tRNA(Sec) biosynthesis in Actinorugispora endophytica

Class: Aminoacyl-tRNA biosynthesis. Proteins placed by automatic annotation (unreviewed entries).

Sub-pathway: L-seryl-tRNA(Sec) from L-serine and tRNA(Sec)
Step 1 of 1: serine--tRNA ligase (EC 6.1.1.11). Genes: serS (EV190_101801, A0A4R6V878)
  tRNA(Sec) + L-serine + ATP = L-seryl-tRNA(Sec) + AMP + diphosphate + H(+) [RHEA:42580]
  tRNA(Ser) + L-serine + ATP = L-seryl-tRNA(Ser) + AMP + diphosphate + H(+) [RHEA:12292]
